Thymidylate biosynthesis in Pigmentibacter JX0631

Genome GCF_029873255.1 (Bdellovibrionota); 3 of 7 orthologous groups present.

- Dut, dUTP pyrophosphatase (dUTPase) (COG0756; EC 3.6.1.23): QEJ31_RS10390 (WP_280589911.1, 151 aa)
- ThyX, Thymidylate synthase, FAD-dependent (COG1351; EC 2.1.1.148): QEJ31_RS12895 (WP_280590700.1, 240 aa)
- Tmk, Thymidylate kinase (COG0125; EC 2.7.4.9): QEJ31_RS00710 (WP_280591844.1, 218 aa), QEJ31_RS03175 (WP_280592349.1, 203 aa)
Not found in this genome: NrdD (COG1328), Dcd (COG0717), Dut2 (COG4508), ThyA (COG0207)
